Organism: Triticum aestivum
Source: MapMan bin assignment (PLAZA 5.0)

Genes assigned to this bin (3):
- LOC123067188 (protein ABCI7, chloroplastic)
- LOC123076045 (protein ABCI7, chloroplastic)
- LOC123056662 (protein ABCI7, chloroplastic)

MapMan bin: Coenzyme metabolism > iron-sulfur cluster assembly machinery > plastidial SUF system > assembly phase > SUF-BCD scaffold complex > component SUF-D
Identifier: 7.11.1.1.1.3
Parent bin: Coenzyme metabolism > iron-sulfur cluster assembly machinery > plastidial SUF system > assembly phase > SUF-BCD scaffold complex
